# Amino acid metabolism > degradation > branched-chain amino acid > 3-hydroxyisobutyryl-CoA hydrolase (CHY)

Organism: Hordeum vulgare
Source: MapMan bin assignment (PLAZA 5.0)

Genes assigned to this bin (2):
- Horvu_MOREX_1H01G315500
- Horvu_MOREX_1H01G342300

Identifier: 4.2.7.4
Parent bin: Amino acid metabolism > degradation > branched-chain amino acid
